Organism: Rhizoctonia solani. Proteins placed by automatic annotation (unreviewed entries).

Sub-pathway: phosphatidylglycerol from CDP-diacylglycerol
Step 1 of 2: CDP-diacylglycerol--glycerol-3-phosphate 1-phosphatidyltransferase (EC 2.7.8.5). Genes: pgs1 (RSOLAG22IIIB_00534, A0A0K6FVM8)
  a CDP-1,2-diacyl-sn-glycerol + sn-glycerol 3-phosphate = a 1,2-diacyl-sn-glycero-3-phospho-(1'-sn-glycero-3'-phosphate) + CMP + H(+) [RHEA:12593]

Pathway: phosphatidylglycerol biosynthesis (phospholipid metabolism) in Rhizoctonia solani.
